Pathway: Other glycan degradation - Actinotignum timonense
KEGG pathway atim00511
Organism: Actinotignum timonense (Prokaryotes > Bacteria > Actinomycetota > Actinotignum)
Genes are placed on KEGG's reference pathway by orthology. The organism may not use every step.
Class: Metabolism > Glycan biosynthesis and metabolism

[Genes]
* CYJ17_0005620: sialidase family protein [K01186; EC 3.2.1.18]
* CYJ17_0005625: sialidase family protein [K01186; EC 3.2.1.18]
